Lysine metabolism in Elizabethkingia anophelis NUHP1
Subsystem of EMBL GEMs Elizabethkingia anophelis NUHP1, a genome-scale metabolic model of Elizabethkingia anophelis NUHP1. It holds 16 reactions and 8 genes.
The model file names no subsystems; reactions are grouped by the subsystem or pathway that their identifiers have in BiGG, VMH, KEGG or MetaCyc, so a group may be only a fragment of its pathway.

1. Lysine oxygenase (LYSMO), EC 1.13.12.2
   L-Lysine + O2 => CO2 + H+ + H2O + 5-Aminopentanamide  (cytosol)

2. APENTAMAH, EC 3.5.1.30
   H2O + 5-Aminopentanamide => 5-Aminopentanoate + Ammonia  (cytosol)
   Genes: WP_024563876.1

3. 5-aminopentanoate:2-oxoglutarate aminotransferase (APTNAT), EC 2.6.1.48
   2-Oxoglutarate + 5-Aminopentanoate <=> L-Glutamate + 5-Oxopentanoate  (cytosol)

4. 2 aminoadipate transaminase (AATA), EC 2.6.1.39
   L-Glutamate + 2 Oxoadipate <=> 2-Oxoglutarate + L 2 Aminoadipate  (cytosol)

5. D Lysine2 oxoglutarate aminotransferase (DLYSOXGAT)
   2-Oxoglutarate + D-Lysine <=> D-Glutamate + 6-Amino-2-oxohexanoate  (cytosol)

6. PPD2CSPp spontaneous cyclization reaction (AOXHEXCYCL)
   6-Amino-2-oxohexanoate <=> H2O + Delta1-Piperideine-2-carboxylate  (cytosol)

7. L PipecolateNADP 2 oxidoreductase (1PPDCRc), EC 1.5.1.21
   H+ + NADPH + Delta1-Piperideine-2-carboxylate => NADP+ + L-Pipecolate  (cytosol)

8. L Pipecolateoxygen 1 6 oxidoreductase (LPCOXc), EC 1.5.3.7
   O2 + L-Pipecolate => H+ + Hydrogen peroxide + 2,3,4,5-Tetrahydropyridine-2-carboxylate  (cytosol)

9. AAPSAS (AADSACYCL), EC 1.2.1.31, 1.4.1.18
   H+ + H2O + 2,3,4,5-Tetrahydropyridine-2-carboxylate <=> L 2 Aminoadipate 6 semialdehyde  (cytosol)

10. L-aminoadipate-semialdehyde dehydrogenase (NADH) (AASAD3), EC 1.2.1.31
   H2O + NAD+ + L 2 Aminoadipate 6 semialdehyde => 2 H+ + NADH + L 2 Aminoadipate  (cytosol)
   Genes: WP_024564308.1

11. Glutarate-semialdehyde:NAD+ oxidoreductase (OXPTNDH), EC 1.2.1.20
   H2O + NAD+ + 5-Oxopentanoate => 2 H+ + NADH + Glutarate  (cytosol)
   Genes: WP_009085604.1 or WP_024565795.1

12. Glutaryl-CoA synthetase (GLCOAS), EC 6.2.1.6
   ATP + CoA + Glutarate => ADP + Phosphate + Glutaryl-CoA  (cytosol)
   Genes: WP_009091813.1

13. Glutaryl-CoA dehydrogenase (citosol) (GLUTCOADHc), EC 1.3.99.7
   FAD + H+ + Glutaryl-CoA => Crotonoyl-CoA + CO2 + FADH2  (cytosol)
   Genes: WP_024564170.1

14. Lysine racemase (LYSRC), EC 5.1.1.9
   L-Lysine <=> D-Lysine  (cytosol)

15. 2 Oxoadipatelipoamde 2 oxidoreductase decarboxylating and acceptor succinylating (OXOADLR), EC 1.2.4.2
   H+ + 2 Oxoadipate + Lipoamide => CO2 + S-Glutaryldihydrolipoamide  (cytosol)
   Genes: WP_009084474.1

16. Glutaryl CoAdihydrolipoamide S succinyltransferase (GLCOASYNT), EC 2.3.1.61
   CoA + S-Glutaryldihydrolipoamide => Dihydrolipoamide + Glutaryl-CoA  (cytosol)
   Genes: WP_024564393.1

Genes: WP_024564308.1, WP_024563876.1, WP_009091813.1, WP_024564393.1, WP_024564170.1, WP_009084474.1, WP_009085604.1, WP_024565795.1